Organism: Ignelater luminosus. Proteins placed by automatic annotation (unreviewed entries).

Sub-pathway: D-ribose 5-phosphate from D-ribulose 5-phosphate (non-oxidative stage)
Step 1 of 1: ribose-5-phosphate isomerase (EC 5.3.1.6). Genes: ILUMI_06246 (A0A8K0GHE2)
  aldehydo-D-ribose 5-phosphate = D-ribulose 5-phosphate [RHEA:14657]

Sub-pathway: D-glyceraldehyde 3-phosphate and beta-D-fructose 6-phosphate from D-ribose 5-phosphate and D-xylulose 5-phosphate (non-oxidative stage)
Step 2 of 3: transaldolase (EC 2.2.1.2). Genes: ILUMI_05167 (A0A8K0DDG4)
  D-sedoheptulose 7-phosphate + D-glyceraldehyde 3-phosphate = D-erythrose 4-phosphate + beta-D-fructose 6-phosphate [RHEA:17053]

Sub-pathway: D-ribulose 5-phosphate from D-glucose 6-phosphate (oxidative stage)
Step 1 of 3: glucose-6-phosphate dehydrogenase (NADP(+)) (EC 1.1.1.49); glucose-6-phosphate dehydrogenase [NAD(P)(+)] (EC 1.1.1.363). Genes: ILUMI_24302 (A0A8K0C6I3)
  D-glucose 6-phosphate + NADP(+) = 6-phospho-D-glucono-1,5-lactone + NADPH + H(+) [RHEA:15841]
Step 2 of 3: 6-phosphogluconolactonase (EC 3.1.1.31). Genes: ILUMI_07078 (A0A8K0D757)
  6-phospho-D-glucono-1,5-lactone + H2O = 6-phospho-D-gluconate + H(+) [RHEA:12556]
Step 3 of 3: phosphogluconate dehydrogenase (NADP(+)-dependent, decarboxylating) (EC 1.1.1.44). Genes: ILUMI_07888 (A0A8K0D6N2)
  6-phospho-D-gluconate + NADP(+) = D-ribulose 5-phosphate + CO2 + NADPH [RHEA:10116]

Not placed at a step:
Other members. Genes: ILUMI_25359 (A0A8K0C8N9)

Pathway: pentose phosphate pathway (carbohydrate degradation) in Ignelater luminosus.
